Clusters of the STRING functional association network
Organism: Streptomyces nodosus
Each line gives the genes, then the name.

AJE39218.1, AJE40957.1, AJE41032.1, AJE41034.1, AJE41036.1, AJE41711.1, AJE41712.1, AJE41779.1, AJE41843.1, AJE41845.1, AJE41846.1, AJE41848.1, AJE41849.1, AJE41850.1, AJE41851.1, AJE41852.1, AJE41853.1, AJE41854.1, AJE42596.1, AJE42597.1, AJE42598.1, AJE42599.1, AJE42600.1, AJE44078.1, AJE44079.1, AJE44437.1 -> Mostly uncharacterized, incl. MarR family, and Peptidase M4
AJE39218.1, AJE41711.1, AJE41712.1, AJE41843.1, AJE41845.1, AJE41846.1, AJE41848.1, AJE41849.1, AJE41850.1, AJE41851.1, AJE41852.1, AJE41853.1, AJE41854.1, AJE44078.1, AJE44079.1 -> Mostly uncharacterized, incl. MarR family, and Beta-propeller repeat
purM, purF, purQ, purS, purC, purD, purN, purH -> De novo IMP biosynthetic process
AJE41848.1, AJE41849.1, AJE41850.1, AJE41851.1, AJE41852.1, AJE41853.1, AJE41854.1 -> Mixed, incl. Beta-propeller repeat, and Methyltransferase domain
AJE39218.1, AJE41711.1, AJE41712.1, AJE44078.1, AJE44079.1 -> Mixed, incl. MarR family, and Transglycosylase-associated protein
AJE40957.1, AJE41032.1, AJE41034.1, AJE41036.1, AJE41779.1, AJE42596.1, AJE42597.1, AJE42598.1, AJE42599.1, AJE42600.1, AJE44437.1 -> Mostly uncharacterized, incl. Peptidase M4, and Haem oxygenase HugZ-like superfamily
AJE40957.1, AJE41032.1, AJE41034.1, AJE41036.1, AJE41779.1, AJE44437.1 -> Mixed, incl. Haem oxygenase HugZ-like superfamily, and GtrA-like protein
AJE42596.1, AJE42597.1, AJE42598.1, AJE42599.1, AJE42600.1 -> Mixed, incl. Peptidase M4, and ABC transporter transmembrane region
AJE38712.1, AJE38713.1, AJE38714.1, AJE39101.1, AJE39102.1, AJE39475.1, AJE39476.1, AJE39477.1, AJE39478.1, AJE39550.1, AJE39967.1, AJE40160.1, AJE40161.1, AJE40351.1, AJE40838.1, AJE41047.1, AJE41048.1, AJE41070.1, AJE41071.1, AJE41652.1, AJE41653.1, AJE41654.1, AJE41655.1, AJE42220.1, AJE42221.1, AJE42222.1, AJE42223.1, AJE42224.1, AJE42289.1, AJE42290.1, AJE42291.1, AJE42292.1, AJE43644.1, AJE43645.1, AJE43687.1, AJE43688.1, AJE43689.1, AJE43824.1, AJE43825.1, AJE43826.1, AJE44362.1, AJE44363.1, AJE44364.1, AJE44365.1, AJE44366.1, AJE44367.1, AJE44368.1, AJE44369.1 -> Mixed, incl. ABC transporter, lipoprotein release, LolD-like, and ABC3 transporter permease protein domain
AJE38712.1, AJE38713.1, AJE38714.1, AJE39475.1, AJE39476.1, AJE39477.1, AJE39478.1, AJE39550.1, AJE39967.1, AJE40160.1, AJE40161.1, AJE40351.1, AJE40838.1, AJE41047.1, AJE41048.1, AJE41070.1, AJE41071.1, AJE41652.1, AJE41653.1, AJE41654.1, AJE41655.1, AJE42220.1, AJE42221.1, AJE42222.1, AJE42223.1, AJE42224.1, AJE42289.1, AJE42290.1, AJE42291.1, AJE42292.1, AJE43644.1, AJE43645.1, AJE43687.1, AJE43688.1, AJE43689.1, AJE43824.1, AJE43825.1, AJE43826.1, AJE44367.1, AJE44368.1, AJE44369.1 -> Mixed, incl. ABC transporter, lipoprotein release, LolD-like, and ABC3 transporter permease protein domain
AJE38712.1, AJE38713.1, AJE38714.1, AJE39475.1, AJE39476.1, AJE39477.1, AJE39478.1, AJE39550.1, AJE40160.1, AJE40161.1, AJE40351.1, AJE41047.1, AJE41048.1, AJE41070.1, AJE41071.1, AJE41652.1, AJE41653.1, AJE41654.1, AJE41655.1, AJE42220.1, AJE42221.1, AJE42222.1, AJE42223.1, AJE42224.1, AJE43644.1, AJE43645.1, AJE43687.1, AJE43688.1, AJE43689.1, AJE43824.1, AJE43825.1, AJE43826.1, AJE44367.1, AJE44368.1, AJE44369.1 -> ABC transporter, lipoprotein release, LolD-like, and FtsX-like permease family
AJE38712.1, AJE38713.1, AJE38714.1, AJE39475.1, AJE39476.1, AJE39477.1, AJE39478.1, AJE39550.1, AJE40160.1, AJE40161.1, AJE40351.1, AJE41047.1, AJE41048.1, AJE41070.1, AJE41071.1, AJE41652.1, AJE41653.1, AJE41654.1, AJE41655.1, AJE43644.1, AJE43645.1, AJE43687.1, AJE43688.1, AJE43689.1, AJE44367.1, AJE44368.1, AJE44369.1 -> ABC transporter, lipoprotein release, LolD-like, and FtsX-like permease family
AJE39475.1, AJE39476.1, AJE39477.1, AJE39478.1, AJE39550.1, AJE40351.1, AJE41047.1, AJE41048.1, AJE41070.1, AJE41071.1, AJE41652.1, AJE41653.1, AJE41654.1, AJE41655.1, AJE43644.1, AJE43645.1, AJE43687.1, AJE43688.1, AJE43689.1, AJE44367.1, AJE44368.1, AJE44369.1 -> MacB, ATP-binding domain, and FtsX-like permease family
AJE39550.1, AJE40351.1, AJE41047.1, AJE41048.1, AJE41070.1, AJE41071.1, AJE41652.1, AJE41653.1, AJE41654.1, AJE41655.1, AJE43644.1, AJE43645.1, AJE43687.1, AJE43688.1, AJE43689.1 -> FtsX-like permease family, and MacB, ATP-binding domain
AJE41652.1, AJE41654.1, AJE41655.1, AJE43687.1, AJE43688.1, AJE43689.1 -> MacB-like periplasmic core domain, and MacB, ATP-binding domain
AJE39550.1, AJE41047.1, AJE41048.1, AJE41070.1, AJE41071.1 -> MacB-like periplasmic core domain, and MacB, ATP-binding domain
AJE39475.1, AJE39476.1, AJE39477.1, AJE39478.1, AJE44367.1, AJE44368.1, AJE44369.1 -> Mixed, incl. MacB, ATP-binding domain, and Membrane component of ABC transporter, predicted
AJE42220.1, AJE42221.1, AJE42222.1, AJE42223.1, AJE42224.1 -> Mixed, incl. Bacterial Ig domain, transpeptidase-associated, and FtsX-like permease family
AJE40838.1, AJE42289.1, AJE42290.1, AJE42291.1, AJE42292.1 -> Mixed, incl. Arc-type ribbon-helix-helix, and Membrane component of ABC transporter, predicted
AJE44362.1, AJE44363.1, AJE44364.1, AJE44365.1, AJE44366.1 -> Mixed, incl. Zinc-binding dehydrogenase, and DNA-binding HTH domain, TetR-type, conserved site
AJE38747.1, AJE38748.1, AJE38749.1, AJE38750.1, AJE38751.1, AJE38752.1, AJE39145.1, AJE39146.1, AJE39147.1, AJE39148.1, AJE39149.1, AJE39150.1, AJE39151.1, AJE39230.1, AJE39248.1, AJE39567.1, AJE39568.1, AJE39701.1, AJE39702.1, AJE39703.1, AJE39704.1, AJE39706.1, AJE40843.1, AJE40844.1, AJE40845.1, AJE40846.1, AJE40847.1, AJE40849.1, AJE40904.1, AJE40906.1, AJE40907.1, AJE41063.1, AJE41064.1, AJE41289.1, AJE41290.1, AJE41291.1, AJE41599.1, AJE42751.1, AJE42752.1, fbpC, AJE42754.1, AJE42755.1, AJE42756.1, AJE42757.1, AJE42758.1, AJE42759.1, AJE42761.1, AJE42772.1, potA, AJE42774.1, AJE42775.1, AJE42776.1, AJE43501.1, AJE43502.1, AJE43503.1, AJE43913.1, AJE44219.1, AJE44220.1 -> Mixed, incl. AsnC-type HTH domain, and Polyamine transport
AJE38749.1, AJE38750.1, AJE38751.1, AJE38752.1, AJE39145.1, AJE39146.1, AJE39147.1, AJE39148.1, AJE39149.1, AJE39150.1, AJE39151.1, AJE39248.1, AJE39701.1, AJE39702.1, AJE39703.1, AJE39704.1, AJE40843.1, AJE40844.1, AJE40845.1, AJE40846.1, AJE40847.1, AJE40849.1, AJE42751.1, AJE42752.1, fbpC, AJE42761.1, AJE42772.1, potA, AJE42774.1, AJE42775.1, AJE43501.1, AJE43502.1, AJE43503.1 -> Mixed, incl. Polyamine transport, and ABC-type polyamine transporter activity
AJE38749.1, AJE38750.1, AJE38751.1, AJE38752.1, AJE39248.1, AJE39701.1, AJE39702.1, AJE39703.1, AJE39704.1, AJE42761.1, AJE42772.1, potA, AJE42774.1, AJE42775.1, AJE43501.1, AJE43502.1, AJE43503.1 -> Polyamine transport, and ABC-type polyamine transporter activity
AJE38749.1, AJE38750.1, AJE38751.1, AJE38752.1, AJE42761.1, AJE42772.1, potA, AJE42774.1, AJE42775.1, AJE43501.1, AJE43502.1, AJE43503.1 -> Polyamine transport, and ABC-type polyamine transporter activity
AJE42772.1, potA, AJE42774.1, AJE43501.1, AJE43502.1, AJE43503.1 -> ABC-type polyamine transporter activity, and Spermidine/putrescine-binding periplasmic protein
AJE38749.1, AJE38750.1, AJE38751.1, AJE38752.1, AJE42775.1 -> Polyamine transport, and ABC-type polyamine transporter activity
AJE39145.1, AJE39146.1, AJE39147.1, AJE39148.1, AJE39149.1, AJE39150.1, AJE39151.1, AJE40843.1, AJE40844.1, AJE40845.1, AJE40846.1, AJE40847.1, AJE40849.1 -> Mostly uncharacterized, incl. HAD-hyrolase-like, and Protein targeting to ER
AJE39145.1, AJE39146.1, AJE39147.1, AJE39148.1, AJE39149.1, AJE39150.1 -> Mixed, incl. Sulfate transmembrane transporter activity, and TOBE domain
AJE40843.1, AJE40844.1, AJE40845.1, AJE40846.1, AJE40847.1, AJE40849.1 -> Mixed, incl. HAD-hyrolase-like, and Protein targeting to ER
AJE38747.1, AJE38748.1, AJE39230.1, AJE39567.1, AJE39568.1, AJE39706.1, AJE40904.1, AJE40906.1, AJE40907.1, AJE41289.1, AJE41290.1, AJE41291.1, AJE41599.1, AJE42754.1, AJE42755.1, AJE42756.1, AJE42757.1, AJE42758.1, AJE42759.1, AJE42776.1, AJE43913.1, AJE44219.1, AJE44220.1 -> Mixed, incl. AsnC-type HTH domain, and FAD dependent oxidoreductase
AJE38747.1, AJE38748.1, AJE39230.1, AJE39567.1, AJE39568.1, AJE39706.1, AJE41599.1, AJE43913.1, AJE44219.1, AJE44220.1 -> AsnC-type HTH domain
AJE38748.1, AJE39230.1, AJE39706.1, AJE41599.1, AJE43913.1 -> AsnC-type HTH domain
AJE42754.1, AJE42755.1, AJE42756.1, AJE42757.1, AJE42758.1, AJE42759.1, AJE42776.1 -> Mixed, incl. Carbon-sulfur lyase activity, and adenosylmethionine-8-amino-7-oxononanoate transaminase activity
AJE39635.1, pyrD, carB, carA, AJE39725.1, pyrC, pyrB, pyrR, pyrE, AJE43491.1 -> De novo UMP biosynthetic process
AJE38899.1, AJE38900.1, AJE38901.1, AJE39615.1, AJE39888.1, AJE42132.1, AJE42332.1, AJE42333.1, AJE42334.1, AJE42335.1, AJE42336.1, AJE42338.1, AJE42339.1, AJE42340.1, AJE42341.1, AJE42342.1, AJE42343.1, AJE42344.1, AJE42345.1, AJE42346.1, AJE42347.1, AJE42621.1, AJE42622.1, AJE42623.1, AJE42624.1, AJE42625.1, AJE42991.1, AJE42992.1, AJE42993.1, AJE42994.1, AJE42995.1, AJE43639.1, AJE43640.1, AJE43641.1, AJE43642.1, AJE43643.1, AJE43691.1, AJE43692.1, AJE43693.1, AJE43694.1, AJE43695.1, AJE43696.1, AJE43697.1, AJE43698.1, AJE43738.1, AJE43739.1, AJE43740.1, AJE43741.1, AJE43742.1, AJE44373.1, AJE44374.1, AJE44375.1, AJE44376.1, AJE44418.1, AJE44419.1, AJE44420.1, AJE44421.1 -> Mixed, incl. Peptide transport, and Peptide/nickel binding protein, MppA-type
AJE38899.1, AJE38900.1, AJE38901.1, AJE39888.1, AJE42132.1, AJE42332.1, AJE42333.1, AJE42334.1, AJE42335.1, AJE42336.1, AJE42338.1, AJE42339.1, AJE42340.1, AJE42341.1, AJE42342.1, AJE42343.1, AJE42344.1, AJE42345.1, AJE42346.1, AJE42347.1, AJE42621.1, AJE42622.1, AJE42623.1, AJE42624.1, AJE42625.1, AJE42991.1, AJE42992.1, AJE42993.1, AJE42994.1, AJE42995.1, AJE43639.1, AJE43640.1, AJE43641.1, AJE43642.1, AJE43643.1, AJE43691.1, AJE43692.1, AJE43693.1, AJE43694.1, AJE43695.1, AJE43696.1, AJE43697.1, AJE43698.1, AJE43738.1, AJE43739.1, AJE43740.1, AJE43741.1, AJE43742.1, AJE44418.1, AJE44419.1, AJE44420.1, AJE44421.1 -> Mixed, incl. Peptide transport, and Peptide/nickel binding protein, MppA-type
AJE38899.1, AJE38900.1, AJE38901.1, AJE39888.1, AJE42132.1, AJE42332.1, AJE42333.1, AJE42334.1, AJE42335.1, AJE42336.1, AJE42338.1, AJE42339.1, AJE42340.1, AJE42341.1, AJE42342.1, AJE42343.1, AJE42344.1, AJE42345.1, AJE42346.1, AJE42347.1, AJE42991.1, AJE42992.1, AJE42993.1, AJE42994.1, AJE42995.1, AJE43639.1, AJE43640.1, AJE43641.1, AJE43642.1, AJE43643.1, AJE43695.1, AJE43696.1, AJE43697.1, AJE43698.1 -> Mixed, incl. Peptide/nickel binding protein, MppA-type, and Oligopeptide/dipeptide ABC transporter, C-terminal
AJE38899.1, AJE38900.1, AJE38901.1, AJE39888.1, AJE42132.1, AJE42332.1, AJE42333.1, AJE42334.1, AJE42335.1, AJE42336.1, AJE42338.1, AJE42339.1, AJE42340.1, AJE42341.1, AJE42342.1, AJE42343.1, AJE42344.1, AJE42345.1, AJE42346.1, AJE42347.1, AJE43639.1, AJE43640.1, AJE43641.1, AJE43642.1, AJE43643.1, AJE43695.1, AJE43696.1, AJE43697.1, AJE43698.1 -> Mixed, incl. Peptide/nickel binding protein, MppA-type, and Oligopeptide/dipeptide ABC transporter, C-terminal
AJE42332.1, AJE42333.1, AJE42334.1, AJE42335.1, AJE42336.1, AJE42338.1, AJE42339.1, AJE42340.1, AJE42341.1, AJE42342.1, AJE42343.1, AJE42344.1, AJE42345.1, AJE42346.1, AJE42347.1, AJE43639.1, AJE43640.1, AJE43641.1, AJE43642.1, AJE43643.1 -> Oligopeptide/dipeptide ABC transporter, C-terminal, and ABC transporter type 1, GsiC-like, N-terminal domain
AJE42332.1, AJE42333.1, AJE42334.1, AJE42335.1, AJE42336.1, AJE42343.1, AJE42344.1, AJE42345.1, AJE42346.1, AJE42347.1, AJE43639.1, AJE43640.1, AJE43641.1, AJE43642.1, AJE43643.1 -> Oligopeptide/dipeptide ABC transporter, C-terminal, and ABC transporter type 1, GsiC-like, N-terminal domain
